L-isoleucine biosynthesis in Rhodotorula toruloides

Class: Amino-acid biosynthesis. Proteins placed by automatic annotation (unreviewed entries).

Sub-pathway: 2-oxobutanoate from L-threonine
Step 1 of 1: threonine ammonia-lyase (EC 4.3.1.19). Genes: FGENESH: predicted gene_2.4 (BN2166_0008350, A0A0K3C5L0)
  L-threonine = 2-oxobutanoate + NH4(+) [RHEA:22108]

Sub-pathway: L-isoleucine from 2-oxobutanoate
Step 1 of 4: acetolactate synthase (EC 2.2.1.6). Genes: FGENESH: predicted gene_7.528 (BN2166_0041430, A0A0K3CI38)
  2 pyruvate + H(+) = (2S)-2-acetolactate + CO2 [RHEA:25249]
Step 3 of 4: dihydroxy-acid dehydratase (EC 4.2.1.9). Genes: FGENESH: predicted gene_10.338 (BN2166_0055010, A0A0K3CMD9)
  (2R,3R)-2,3-dihydroxy-3-methylpentanoate = (S)-3-methyl-2-oxopentanoate + H2O [RHEA:27694]
  (2R)-2,3-dihydroxy-3-methylbutanoate = 3-methyl-2-oxobutanoate + H2O [RHEA:24809]

Not placed at a step:
Other members. Genes: FGENESH: predicted gene_1.723 (BN2166_0007230, A0A0K3C8D1), FGENESH: predicted gene_11.97 (BN2166_0056010, A0A0K3CMP7)
